CTP biosynthesis via salvage pathway in Rodentibacter rarus

Class: Pyrimidine metabolism. Proteins placed by automatic annotation (unreviewed entries).

Sub-pathway: CTP from cytidine
Step 1 of 3: uridine/cytidine kinase (EC 2.7.1.48). Genes: udk (BKK50_10915, A0A1V3IEM3)
  cytidine + ATP = CMP + ADP + H(+) [RHEA:24674]
  uridine + ATP = UMP + ADP + H(+) [RHEA:16825]
